miR-410 (seed AUAUAAC)
Pan troglodytes, TargetScanHuman 8.0

Members: ptr-miR-410 AAUAUAACACAGAUGGCCUGU

Method: default predictions from seed matches in 3' UTRs; a lower score predicts stronger repression; sites lie in this species' sequence aligned to the human 3' UTR, and genes are matched by the human symbol

Cumulative weighted context++ score -0.4 or lower (3):
- NPPC (natriuretic peptide C)
- CBFB (core-binding factor subunit beta)
- DCTN6 (dynactin subunit 6)

Score from -0.4 to -0.2 (26):
ADM, ARFIP1, ATG16L1, C18orf32, CBX8, DCAF12L1, DIMT1, GLRB, GRHL3, HMGB1, LHX8, MCFD2, NDFIP2, NETO1, NUP35, OTX2, PPIL4, RNF11, RP11-644F5.10, SMAD7, TEC, TEX14, TMEM170B, TRAPPC3, TRPC1,
ZZZ3

Score weaker than -0.2, or not scored (568):
FOXF1, BMPR2, GARRE1, PMEPA1, TSC22D1, HERPUD1, HNRNPA3, TUT4, LRP6, RAI14, RHOBTB2, KLHL5, TNS1, PLXDC2, SMAD6, ENTPD7, RNF4, LRRC58, VTI1A, TGFBR2, MBD5, NRDE2, AFF4, SLC8A1, ZNF516,
FRRS1L, PARD3B, PRRX1, GLCE, ANKRD12, BTBD10, LDLR, GATA2, UBXN7, TBX4, FBRS, PPFIBP1, ANGPTL3, RAP1A, IFRD1, CARM1, COL8A1, METAP1, UNC5D, YAF2, BTF3L4, B3GALT1, HS3ST1, RAPGEF6, TRIOBP,
TCERG1, ST18, SLIT3, CDON, UBR3, ZNF207, NDST1, APBB2, SAMD4A, ZDBF2, SNTB1, HOXC12, GRAMD1B, CEP97, CPED1, ZNF146, AFF1, RCC2, MTMR12, BDNF, ZBTB8B, FBXL3, WHRN, TMEM108, EXTL3,
RAB4A, MAFG, MPP7, SLITRK3, SNIP1, ATP1B2, GRIA2, GTF2B, STARD13, LZTS3, ARHGAP24, SIRAL1, SLC9A7, KCTD16, SLC24A2, CHIC2, HAPLN1, KDM3A, TBX5, STAT3, RHEB, SPRED1, FGF7, RDX, PPM1H,
DEPDC1, ZC3H6, SAR1B, CHD2, SLC36A3, ARID4B, PLA2G4A, FZD8, C10orf12, HLF, FBXO42, EBF2, C16orf87, SNX2, TNRC18, RGS17, IGF1, DYNC1I2, WDR31, ETV3, AKIRIN1, DIXDC1, BRWD3, TNRC6C, TTBK2,
ZKSCAN1, ELMO2, ADD2, ZNF609, CUL4A, PRIMA1, WNT11, MEX3D, SKAP2, PRKD1, C3orf14, APAF1, VANGL2, ATP8B2, CHD7, SFMBT2, FRMPD4, TYRP1, BSDC1, TCEAL1, BTG3, MXD1, KITLG, LRRC40, RBM3,
SYP, SLC34A2, ADCYAP1, RPS6KA3, SLC44A1, SNTB2, CNOT2, SCN2B, ZNF592, TMEM106B, USP1, TPPP, BRD3, ELFN2, HOXD11, FZD5, BAZ2A, STRN, TMEM132B, SUSD6, ATP2B2, BEND4, WNT9B, ARHGAP39, NEXMIF,
MED13, ARHGAP5, ACVR1C, SLC25A16, CAPN12, PLCG2, POU3F3, NR3C1, MFAP3L, EMC7, AC012215.1, ARMC8, IL4, PLXNC1, ALG14, PBRM1, TCF4, CDS2, MMP16, RAB21, ZDHHC20, SLC2A13, ZER1, WWC1, NFIB,
SCAI, YIPF4, PCSK5, RP11-770J1.4, ETV5, FGFR3, COX20, HNRNPU, LPCAT4, DACT1, SP4, PALS2, MCAM, SAV1, RORB, RELCH, FZD2, TNFRSF10B, KPNA6, SORL1, FOXD3, PAPPA2, KIT, PLAGL2, PRKAR2B,
RNF150, RAB8B, ROCK2, CALN1, ABLIM3, AGFG2, HSPA4L, KDM7A, ZNF384, WDR82, PPP1R9A, SETD3, GAB1, PSD2, CDH11, KLHL29, KLHL15, AGO3, EYA3, YY1, DCAF5, ITCH, CETN3, ARID2, ETV6,
SENP3, DTNA, PAPPA, ESM1, UBE2B, LUC7L2, LIN7C, CSF2, GLRA3, PIK3IP1, DPYSL2, KRIT1, PTEN, MATR3, COBLL1, GRIN2B, SERBP1, ETS1, ERG, NR2F2, NOL7, PPP1R3F, STRN3, MAGI3, KDM2A,
WNT7B, SNTG1, C11orf30, RANBP10, CASK, CTNND1, RCOR1, PCGF5, TMTC1, IL1RAPL1, HACD2, FBXO33, FBXO3, XIAP, RNF44, EPS8, GFPT1, TMEM158, UBE2I, NFAT5, ST6GAL2, TMED4, EMC2, GLIS3, TRPV3,
USP6NL, C11orf87, RBMS2, ZNRF1, B4GALT4, TEAD1, PARD6G, RPL17-C18orf32, PLEKHM2, CFL2, ADIPOR2, HOXB8, CDK19, MAP3K12, APEX1, BRD7, C1H1orf21, ZC3H7B, IQCK, AGPAT5, TMEM64, ARHGEF40, SRCIN1, PDE8B, PAPD4,
RGS16, PJA2, C10orf107, KLF7, SLC30A1, UBE2W, STAU2, SYT14, RAPGEF2, F3, COPS7B, DNMT3A, CCNA2, RAI1, ELAVL4, CEP43, ARHGAP35, FZD1, SMAD2, DEK, ARFGEF2, MAPRE2, IPO7, CTC-432M15.3, MINAR1,
SOX7, NUMB, RASSF8, LSAMP, EFNA2, DCDC2, HCN1, HOXA11, PREX1, SHOC2, SASH1, UBE2H, RRAGD, KMT2D, C16orf80, CDK13, TAFA5, HNRNPA0, RERE, ARSG, GUCY1A2, CEP128, CNTN4, CAMK2N1, ST8SIA4,
ARK2N, PCNX1, DGKI, MDN1, MYH9, ZBTB7A, PARG, TTYH3, FMNL2, LGALSL, CRK, ENOX2, ING1, PNPT1, ABHD13, PDPK1, MIER1, NDNF, NCOA5, TNPO1, ZFAND5, CREB5, ATP11A, VWC2, PPIP5K2,
DCAF7, HBEGF, CNOT7, NMNAT3, C3orf70, FOXP2, TBX20, IFNAR2, SLC25A3, WNT3, PDE3A, RTN4RL1, CTNNBIP1, ERO1A, BCL9L, G3BP1, VAT1L, DNAJB14, HTR2A, HACE1, SF1, CD200, ITGA9, BRD4, CTDSPL2,
MYNN, C7orf55-LUC7L2, CGNL1, CREBBP, IRS1, MSL2, TMEFF2, ZBTB20, SP3, CXCR5, BEND3, DHX40, SSBP2, SLC41A2, LCORL, ZC3H12C, VAMP2, MAP3K3, NRXN3, DIAPH2, TEAD3, SOX21, CPEB4, VCL, KLHL9,
TOGARAM2, ZDHHC5, NFKBIZ, DMRTA2, KLF3, TBX18, RGMB, OSBPL3, RC3H1, PTGFRN, PPARGC1B, QKI, PDZD2, PRRC2B, BTG2, KCNJ3, DGKH, HDAC1, RAB6B, NUFIP2, SH3RF3, BLTP3B, C20orf112, SLC2A1, ACVR2B,
MCMBP, DLG3, ELOA, AHSA2P, RIC1, PAG1, ITPRIPL2, YY2, H3-3B, PCDH8, PTPRB, DNAJC19, MAPK1, OSBP, PCNP, LRRC4, CSF1, CBL, RASAL2, SCAMP5, BNIP2, SORT1, SLC2A12, GABPA, LOXL3,
RNF214, MTDH, ING2, AHCTF1, LRRFIP2, NPTX2, CYBRD1, ITPKB, CADM4, BAZ2B, CDK14, ZFX, ACTN4, ZNRF2, MGA, HTRA2, CD47, SLC71A1, CBX3, TBC1D15, RORA, STIMATE, ESR1, IP6K1, IGSF3,
BHLHE40, KLF6, MAML2, CDC42EP3, SH3GLB1, RIPOR2, PRUNE2, COX15, GSK3B, APPBP2, UBTF, PLEKHA3, GDF6, HEXIM1, SERTAD4, SNX27, ERCC8, NAA35, NDRG4, TRERF1, POGZ, GABPB2, LMTK2, PLPP3, FASLG,
ELK3, IGF2BP1, TM4SF1, NUDT3, FBXL20, NTN1, BMPR1A, MNX1, MOB1B, DTX4, SMPX, VCP, CPEB3, CPSF6, SLC25A42, CNKSR3, KIRREL1, SH3PXD2A
